1,2-propanediol degradation in Lacrimispora xylanisolvens

Class: Polyol metabolism. Proteins placed by automatic annotation (unreviewed entries).

Member: phosphate propanoyltransferase (EC 2.3.1.222). Genes: BXY41_115109 (A0A2S6HLQ5), BXY41_106110 (A0A2S6HS55), BXY41_103302 (A0A2S6HW07), BXY41_101253 (A0A2S6HYN8)
  propanoyl-CoA + phosphate = propanoyl phosphate + CoA [RHEA:28046]
